Protein modification > phosphorylation > TKL protein kinase superfamily > URK kinase families > protein kinase (URK-2)
Selaginella moellendorffii, MapMan bin assignment (PLAZA 5.0)

Identifier: 18.4.1.29.2
Parent bin: Protein modification > phosphorylation > TKL protein kinase superfamily > URK kinase families

Genes assigned to this bin (1):
- SMO334G0029
